Cofactor and Prosthetic Group Biosynthesis in Nocardia pneumoniae NBRC 100136
Subsystem of EMBL GEMs Nocardia pneumoniae NBRC 100136, a genome-scale metabolic model of Nocardia pneumoniae NBRC 100136. It holds 123 reactions and 124 genes.
The model file names no subsystems; reactions are grouped by the subsystem or pathway that their identifiers have in BiGG, VMH, KEGG or MetaCyc, so a group may be only a fragment of its pathway.

- 4-amino-4-deoxychorismate => 4-Aminobenzoate + H+ + Pyruvate in the cytosol. 4-aminobenzoate synthase (EC 4.1.3.38), encoded by WP_040773714.1 or WP_040780085.1.
- 4-Aminobenzoate + 6-hydroxymethyl-dihydropterin pyrophosphate => Dihydropteroate + Diphosphate in the cytosol. Dihydropteroate synthase (EC 2.5.1.15), encoded by WP_040782267.1 or WP_051022060.1.
- ATP + Dihydropteroate + L-Glutamate => ADP + 7,8-Dihydrofolate + H+ + Phosphate in the cytosol. Dihydrofolate synthase (EC 6.3.2.17), encoded by WP_051022219.1.
- 7,8-Dihydrofolate + H+ + NADPH <=> NADP+ + 5,6,7,8-Tetrahydrofolate in the cytosol. Dihydrofolate reductase (EC 1.5.1.3), encoded by WP_040783042.1.
- Glyceraldehyde 3-phosphate + H+ + Pyruvate => CO2 + 1-deoxy-D-xylulose 5-phosphate in the cytosol. 1-deoxy-D-xylulose 5-phosphate synthase (EC 2.2.1.7), encoded by WP_040780244.1.
- 1-deoxy-D-xylulose 5-phosphate + H+ + NADPH => 2-C-methyl-D-erythritol 4-phosphate + NADP+ in the cytosol. 1-deoxy-D-xylulose reductoisomerase (EC 1.1.1.267), encoded by WP_040780635.1.
- 2-C-methyl-D-erythritol 4-phosphate + CTP + H+ => 4-(cytidine 5'-diphospho)-2-C-methyl-D-erythritol + Diphosphate in the cytosol. 2-C-methyl-D-erythritol 4-phosphate cytidylyltransferase (EC 2.7.7.60), encoded by WP_051022068.1.
- 4-(cytidine 5'-diphospho)-2-C-methyl-D-erythritol + ATP => 2-phospho-4-(cytidine 5'-diphospho)-2-C-methyl-D-erythritol + ADP + H+ in the cytosol. 4-(cytidine 5'-diphospho)-2-C-methyl-D-erythritol kinase (EC 2.7.1.148), encoded by WP_040782873.1.
- 2-phospho-4-(cytidine 5'-diphospho)-2-C-methyl-D-erythritol => 2-C-methyl-D-erythritol 2,4-cyclodiphosphate + CMP in the cytosol. 2-C-methyl-D-erythritol 2,4-cyclodiphosphate synthase (EC 4.6.1.12), encoded by WP_040773300.1.
- 2-C-methyl-D-erythritol 2,4-cyclodiphosphate + NADH => 1-hydroxy-2-methyl-2-(E)-butenyl 4-diphosphate + H2O + NAD+ in the cytosol. 2C-methyl-D-erythritol 2,4 cyclodiphosphate dehydratase, encoded by WP_040780264.1 or WP_040780633.1.
- H+ + 1-hydroxy-2-methyl-2-(E)-butenyl 4-diphosphate + NADH => Dimethylallyl diphosphate + H2O + NAD+ in the cytosol. 1-hydroxy-2-methyl-2-(E)-butenyl 4-diphosphate reductase (dmpp) (EC 1.17.1.2), encoded by WP_040777351.1 or WP_040782453.1.
- Dimethylallyl diphosphate + Isopentenyl diphosphate => Geranyl diphosphate + Diphosphate in the cytosol. Dimethylallyltranstransferase (EC 2.5.1.1), encoded by WP_040783771.1 or WP_083889936.1.
- Geranyl diphosphate + Isopentenyl diphosphate => Farnesyl diphosphate + Diphosphate in the cytosol. Geranyltranstransferase (EC 2.5.1.10), encoded by WP_040782506.1 or WP_040783771.1 or WP_051022298.1 or WP_083889936.1.
- Farnesyl diphosphate + 5 Isopentenyl diphosphate => All-trans-Octaprenyl diphosphate + 5 Diphosphate in the cytosol. Octaprenyl pyrophosphate synthase (EC 2.5.1.90), encoded by WP_040783771.1 or WP_040784183.1.
- 1,4-Dihydroxy-2-naphthoate + All-trans-Octaprenyl diphosphate => 2-Demethylmenaquinone 8 + CO2 + H+ + Diphosphate in the cytosol. 1,4-dihydroxy-2-naphthoate octaprenyltransferase, encoded by WP_040783871.1.
- 2-Demethylmenaquinone 8 + S-Adenosyl-L-methionine => S-Adenosyl-L-homocysteine + H+ + Menaquinone 8 in the cytosol. S-adenosylmethione:2-demethylmenaquinone methyltransferase, encoded by WP_040772587.1 or WP_051022260.1.
- Isopentenyl diphosphate <=> Dimethylallyl diphosphate in the cytosol. Isopentenyl-diphosphate D-isomerase (EC 5.3.3.2), encoded by WP_040786695.1 or WP_051022343.1 or WP_051022575.1.
- H+ + 1-hydroxy-2-methyl-2-(E)-butenyl 4-diphosphate + NADH => H2O + Isopentenyl diphosphate + NAD+ in the cytosol. 1-hydroxy-2-methyl-2-(E)-butenyl 4-diphosphate reductase (ipdp) (EC 1.17.1.2), encoded by WP_040777351.1 or WP_040782453.1.
- 1-deoxy-D-xylulose 5-phosphate + NAD+ + O-Phospho-4-hydroxy-L-threonine => CO2 + H+ + 2 H2O + NADH + Pyridoxine 5'-phosphate + Phosphate in the cytosol. Pyridoxine 5'-phosphate synthase, no gene assigned.
- O2 + Pyridoxine 5'-phosphate => Hydrogen peroxide + Pyridoxal 5'-phosphate in the cytosol. Pyridoxine 5'-phosphate oxidase (EC 1.4.3.5), encoded by WP_040774576.1 or WP_051022100.1.
- L-Alanine + Pyridoxal 5'-phosphate => Pyridoxamine 5'-phosphate + Pyruvate in the cytosol. Alanine transaminase, no gene assigned.
- H2O + Pyridoxamine 5'-phosphate => Phosphate + Pyridoxamine in the cytosol. Hypothetical enyme (EC 3.1.3.74), encoded by WP_083889809.1.
- ATP + Pyridoxamine => ADP + H+ + Pyridoxamine 5'-phosphate in the cytosol. Pyridoxamine kinase (EC 2.7.1.35), no gene assigned.
- H2O + Pyridoxal 5'-phosphate => Phosphate + Pyridoxal in the cytosol. Pyridoxal 5-phosphate phosphatase (EC 3.1.3.74), encoded by WP_040772690.1 or WP_083889809.1.
- ATP + Pyridoxal => ADP + H+ + Pyridoxal 5'-phosphate in the cytosol. Pyridoxal kinase (EC 2.7.1.35), no gene assigned.
- H2O + Pyridoxine 5'-phosphate => Phosphate + Pyridoxine in the cytosol. Pyridoxine 5-phosphate phosphatase (EC 3.1.3.74), encoded by WP_083889809.1.
- ATP + L-Cysteine + 1-deoxy-D-xylulose 5-phosphate + L-Tyrosine => 4-Methyl-5-(2-phosphoethyl)-thiazole + L-Alanine + AMP + CO2 + H+ + H2O + Diphosphate + 4-Hydroxy-benzyl alcohol in the cytosol. Thiazole phosphate synthesis, encoded by WP_040784432.1 or WP_040784434.1 or WP_051023144.1.
- 2-Methyl-4-amino-5-hydroxymethylpyrimidine diphosphate + 4-Methyl-5-(2-phosphoethyl)-thiazole + H+ => Diphosphate + Thiamin monophosphate in the cytosol. Thiamine-phosphate diphosphorylase (EC 2.5.1.3), encoded by WP_040784436.1.
- ATP + Thiamin monophosphate => ADP + Thiamine diphosphate in the cytosol. Thiamine-phosphate kinase (EC 2.7.4.16), encoded by WP_085997092.1.
- 2-Oxoglutarate + H+ + Thiamine diphosphate => CO2 + Succinate semialdehyde-thiamin diphosphate anion in the cytosol. 2-oxoglutarate decarboxylase (EC 4.1.1.71), encoded by WP_040783852.1.
- Isochorismate + Succinate semialdehyde-thiamin diphosphate anion => 2-Succinyl-6-hydroxy-2,4-cyclohexadiene-1-carboxylate + Pyruvate + Thiamine diphosphate in the cytosol. 2-succinyl-6-hydroxy-2,4-cyclohexadiene 1-carboxylate synthase, encoded by WP_040783852.1.
- 2-Succinyl-6-hydroxy-2,4-cyclohexadiene-1-carboxylate => H2O + O-Succinylbenzoate in the cytosol. O-succinylbenzoate-CoA synthase (EC 4.2.1.113), encoded by WP_040784857.1.
- ATP + CoA + O-Succinylbenzoate => AMP + Diphosphate + O-Succinylbenzoyl-CoA in the cytosol. O-succinylbenzoate-CoA ligase (EC 6.2.1.26), encoded by WP_040783843.1 or WP_040784938.1.
- O-Succinylbenzoyl-CoA => CoA + 1,4-Dihydroxy-2-naphthoate in the cytosol. Naphthoate synthase (EC 4.1.3.36), encoded by WP_040783847.1.
- 2-Demethylmenaquinol 8 + S-Adenosyl-L-methionine => S-Adenosyl-L-homocysteine + H+ + Menaquinol 8 in the cytosol. S-adenosylmethione:2-demthylmenaquinole methyltransferase (menaquinone 8) (EC 2.1.1.163), encoded by WP_040777348.1 or WP_040779102.1 or WP_051022260.1 or WP_083889864.1.
- 5-Amino-6-(5'-phosphoribosylamino)uracil + H+ + NADPH => 5-Amino-6-(5'-phosphoribitylamino)uracil + NADP+ in the cytosol. 5-amino-6-(5-phosphoribosylamino)uracil reductase (EC 1.1.1.193), encoded by WP_040780232.1.
- 5-Amino-6-(5'-phosphoribitylamino)uracil + H2O => 4-(1-D-Ribitylamino)-5-aminouracil + Phosphate in the cytosol. Pyrimidine phosphatase (EC 3.1.3.-), no gene assigned.
- 4-(1-D-Ribitylamino)-5-aminouracil + 3,4-dihydroxy-2-butanone 4-phosphate => 6,7-Dimethyl-8-(1-D-ribityl)lumazine + 2 H2O + Phosphate in the cytosol. Riboflavin synthase (EC 2.5.1.78), encoded by WP_040780015.1 and WP_040780019.1.
- 2 6,7-Dimethyl-8-(1-D-ribityl)lumazine => 4-(1-D-Ribitylamino)-5-aminouracil + Riboflavin in the cytosol. Riboflavin synthase (EC 2.5.1.9), encoded by WP_040776309.1 or (WP_040780015.1 and WP_040780019.1).
- ATP + Riboflavin => ADP + FMN + H+ in the cytosol. Riboflavin kinase (EC 2.7.1.26), encoded by WP_040777799.1 or WP_051022778.1.
- ATP + FMN + H+ => FAD + Diphosphate in the cytosol. FMN adenylyltransferase (EC 2.7.7.2), encoded by WP_051022778.1.
- FMN + H+ + NADH => Reduced FMN + NAD+ in the cytosol. FMN reductase (EC 1.5.1.42), encoded by WP_040773658.1 or WP_040775217.1 or WP_040783186.1.
- FMN + H+ + NADPH => Reduced FMN + NADP+ in the cytosol. FMN reductase (EC 1.5.1.39), encoded by WP_040775217.1 or WP_040783186.1.
- L-Aspartate + H+ => Beta-Alanine + CO2 in the cytosol. Aspartate 1-decarboxylase (EC 4.1.1.15), encoded by WP_040773236.1.
- Beta-Alanine + ATP + (R)-Pantoate => AMP + H+ + (R)-Pantothenate + Diphosphate in the cytosol. Pantothenate synthase (EC 6.3.2.1), encoded by WP_040773233.1.
- ATP + (R)-Pantothenate => D-4'-Phosphopantothenate + ADP + H+ in the cytosol. Pantothenate kinase (EC 2.7.1.33), encoded by WP_040773240.1 or WP_040782501.1.
- D-4'-Phosphopantothenate + CTP + L-Cysteine => N-((R)-4-Phosphopantothenoyl)-L-cysteine + CMP + H+ + Diphosphate in the cytosol. Phosphopantothenate-cysteine ligase (EC 6.3.2.5), encoded by WP_040780042.1 or WP_040782404.1 or WP_083889063.1.
- N-((R)-4-Phosphopantothenoyl)-L-cysteine + H+ => CO2 + Pantetheine 4'-phosphate in the cytosol. Phosphopantothenoylcysteine decarboxylase (EC 4.1.1.36), encoded by WP_040780042.1 or WP_040782404.1 or WP_083889063.1.
- ATP + H+ + Pantetheine 4'-phosphate => Dephospho-CoA + Diphosphate in the cytosol. Pantetheine-phosphate adenylyltransferase (EC 2.7.7.3), encoded by WP_040780715.1.
- ATP + Dephospho-CoA => ADP + CoA + H+ in the cytosol. Dephospho-CoA kinase (EC 2.7.1.24), encoded by WP_040777368.1.
- L-Aspartate + Fumarate => H+ + Iminoaspartate + Succinate in the cytosol. L-aspartate oxidase (EC 1.5.99), encoded by WP_040777138.1.
- Dihydroxyacetone phosphate + Iminoaspartate => 2 H2O + Phosphate + Quinolinate in the cytosol. Quinolinate synthase (EC 2.5.1.72), encoded by WP_040777136.1.
- 2 H+ + 5-Phospho-alpha-D-ribose 1-diphosphate + Quinolinate => CO2 + Nicotinate D-ribonucleotide + Diphosphate in the cytosol. Nicotinate-nucleotide diphosphorylase (carboxylating) (EC 2.4.2.19), encoded by WP_040777142.1.
- L-Cysteine + Dethiobiotin => L-Alanine + Biotin + 2 H+ in the cytosol. Biotin synthase (ala-L producing), encoded by WP_040777127.1.
- Dethiobiotin + 2 Sulfur <=> Biotin + Hydrogen sulfide in the cytosol. Biotin synthase (EC 2.8.1.6), encoded by WP_040777127.1.
- ATP + Cobinamide + H+ <=> Adenosyl cobinamide + Inorganic triphosphate in the cytosol. Cobinamide adenyltransferase (EC 2.5.1.17), encoded by WP_040780553.1.
- ATP + Cob(I)alamin + H+ <=> Adenosylcobalamin + Inorganic triphosphate in the cytosol. Cob(I)alamin adenosyltransferase (EC 2.5.1.17), encoded by WP_040780553.1.
- ATP + Cobinamide + H2O => Adenosyl cobinamide + Phosphate + Diphosphate in the cytosol. Cobinamide adenyltransferase, no gene assigned.
- ATP + Cob(I)alamin + H2O => Adenosylcobalamin + Phosphate + Diphosphate in the cytosol. Cob(I)alamin adenosyltransferase (EC 2.5.1.17), no gene assigned.
- GTP + H2O => Cyclic pyranopterin monophosphate + Diphosphate in the cytosol. Cyclic pyranopterin monophosphate synthase (EC 4.1.99.18), encoded by (WP_040774178.1 and WP_040780993.1) or (WP_040780990.1 and WP_040780993.1).
- Cyclic pyranopterin monophosphate + Cu2+ + 2 MoaD Protein with thiocarboxylate => 5 H+ + 2 MoaD Protein with carboxylate + Molybdopterin in the cytosol. Molybdopterin synthase, no gene assigned.
- ATP + H+ + MoaD Protein with carboxylate => MoaD Protein with bound AMP + Diphosphate in the cytosol. Molybdopterin synthase sulfurylase, no gene assigned.
- IscS with bound sulfur + MoaD Protein with bound AMP + NADH => AMP + IscS sulfur acceptor protein + MoaD Protein with thiocarboxylate + NAD+ in the cytosol. MoaD sulfuration (nadh, assumed), no gene assigned.
- L-Cysteine + IscS sulfur acceptor protein => L-Alanine + IscS with bound sulfur in the cytosol. ISC Cysteine desulfuration, encoded by WP_040780917.1.
- ATP + H+ + Molybdopterin => Adenylated molybdopterin + Diphosphate in the cytosol. Molybdopterin adenylyltransferase (EC 2.7.7.75), encoded by WP_040782907.1.
- Molybdenum cofactor + Adenylated molybdopterin => AMP + Bis-molybdenum cofactor + Cu2+ in the cytosol. Bis-molybdenum cofactor synthase, encoded by WP_040780992.1 or WP_040781587.1 or WP_040782709.1.
- Bis-molybdenum cofactor + GTP + H+ => Bis-molybdopterin mono-guanine dinucleotide + Diphosphate in the cytosol. Bis-molybdopterin guanine dinucleotide synthase (single GDP), no gene assigned.
- Bis-molybdopterin mono-guanine dinucleotide + GTP + H+ => Bis-molybdopterin guanine dinucleotide + Diphosphate in the cytosol. Bis-molybdopterin guanine dinucleotide synthase, no gene assigned.
- 2 H+ + Molybdate + Adenylated molybdopterin => AMP + Cu2+ + H2O + Molybdenum cofactor in the cytosol. Molybdenum cofactor synthase, encoded by WP_040780992.1 or WP_040781587.1 or WP_040782709.1.
- D-Ribulose 5-phosphate => 3,4-dihydroxy-2-butanone 4-phosphate + Formate + H+ in the cytosol. 3,4-Dihydroxy-2-butanone-4-phosphate synthase (EC 4.1.99.12), no gene assigned.
- D-Erythrose 4-phosphate + H2O + NAD+ <=> 4-Phospho-D-erythronate + 2 H+ + NADH in the cytosol. Erythrose 4-phosphate dehydrogenase (EC 1.2.1.72), no gene assigned.
- 4-Phospho-D-erythronate + NAD+ <=> H+ + NADH + 2-Oxo-3-hydroxy-4-phosphobutanoate in the cytosol. Erythronate 4-phosphate (4per) dehydrogenase (EC 1.1.1.290), no gene assigned.
- L-Glutamate + 2-Oxo-3-hydroxy-4-phosphobutanoate <=> 2-Oxoglutarate + O-Phospho-4-hydroxy-L-threonine in the cytosol. O-Phospho-4-hydroxy-L-threonine:2-oxoglutarate aminotransferase (EC 2.6.1.52), encoded by WP_040773938.1.
- H2O + O-Phospho-4-hydroxy-L-threonine => 4-Hydroxy-L-threonine + Phosphate in the cytosol. 4-Hydroxy-L-threonine synthase (EC 4.2.3.1), encoded by WP_040774965.1.
- 4-Hydroxy-L-threonine + ATP => ADP + H+ + O-Phospho-4-hydroxy-L-threonine in the cytosol. 4-Hydroxy-L-threonine kinase (EC 2.7.1), no gene assigned.
- ATP + GDP => AMP + H+ + Guanosine 3',5'-bis(diphosphate) in the cytosol. GDP diphosphokinase (EC 2.7.6.5), no gene assigned.
- H2O + Guanosine 3',5'-bis(diphosphate) => GDP + Diphosphate in the cytosol. Guanosine-3',5'-bis(diphosphate) 3'-diphosphatase (EC 3.1.7.2), encoded by WP_085997127.1.
- ATP + L-Cysteine + L-Glutamate => ADP + Gamma-L-Glutamyl-L-cysteine + H+ + Phosphate in the cytosol. Gamma-glutamylcysteine synthetase (EC 6.3.2.2), encoded by WP_040782629.1.
- ATP + Gamma-L-Glutamyl-L-cysteine + Glycine => ADP + Reduced glutathione + H+ + Phosphate in the cytosol. Glutathione synthetase (EC 6.3.2.3), no gene assigned.
- Formaldehyde + Reduced glutathione <=> Hydroxymethylglutathione in the cytosol. Formaldehyde glutathione ligase (spontaneous) (EC 4.4.1.22), spontaneous (no gene).
- Hydroxymethylglutathione + NAD+ <=> S-Formylglutathione + H+ + NADH in the cytosol. Formaldehyde dehydrogenase (EC 1.1.1, 1.1.1.284), encoded by WP_040776148.1.
- S-Formylglutathione + H2O => Formate + Reduced glutathione + H+ in the cytosol. S-Formylglutathione hydralase (EC 3.1.2.12), encoded by WP_040772758.1 or WP_051021989.1 or WP_083889550.1 or WP_085997115.1.
- Oxidized glutathione + H+ + NADPH <=> 2 Reduced glutathione + NADP+ in the cytosol. Glutathione oxidoreductase (EC 1.8.1.7), no gene assigned.
- GTP + H2O => 2-Amino-4-hydroxy-6-(erythro-1,2,3-trihydroxypropyl)dihydropteridine triphosphate + Formate + H+ in the cytosol. GTP cyclohydrolase I (EC 3.5.4.16), encoded by WP_040773225.1.
- 2-Amino-4-hydroxy-6-(erythro-1,2,3-trihydroxypropyl)dihydropteridine triphosphate + H2O => Dihydroneopterin monophosphate + H+ + Diphosphate in the cytosol. Dihydroneopterin triphosphate pyrophosphatase (EC 3.6.1.67), encoded by WP_051022876.1 or WP_085997157.1.
- Dihydroneopterin monophosphate + H2O => Dihydroneopterin + Phosphate in the cytosol. Dihydroneopterin monophosphate dephosphorylase (EC 3.6.1.-), encoded by WP_040773065.1 or WP_040773335.1 or WP_051022876.1.
- Dihydroneopterin <=> 6-hydroxymethyl dihydropterin + Glycolaldehyde in the cytosol. Dihydroneopterin aldolase reversible (EC 4.1.2.25), encoded by WP_083889085.1.
- 6-hydroxymethyl dihydropterin + ATP => 6-hydroxymethyl-dihydropterin pyrophosphate + AMP + H+ in the cytosol. 6-hydroxymethyl-dihydropterin pyrophosphokinase (EC 2.7.6.3), no gene assigned.
- ATP + GTP => AMP + Guanosine 3'-diphosphate 5'-triphosphate + H+ in the cytosol. GTP diphosphokinase (EC 2.7.6.5), encoded by WP_040780159.1.
- Guanosine 3'-diphosphate 5'-triphosphate + H2O => GTP + Diphosphate in the cytosol. Guanosine 3'-diphosphate 5'-triphosphate 3'-diphosphatase (EC 3.1.7.2), encoded by WP_085997127.1.
- 4-Amino-5-hydroxymethyl-2-methylpyrimidine + ATP => 4-Amino-2-methyl-5-phosphomethylpyrimidine + ADP + H+ in the cytosol. Hydroxymethylpyrimidine kinase (ATP) (EC 2.7.1.49), encoded by WP_040784397.1.
- 4-Amino-2-methyl-5-phosphomethylpyrimidine + ATP => 2-Methyl-4-amino-5-hydroxymethylpyrimidine diphosphate + ADP in the cytosol. Phosphomethylpyrimidine kinase (EC 2.7.4.7), encoded by WP_040784397.1.
- Chorismate <=> Isochorismate in the cytosol. Isochorismate synthase (EC 5.4.4.2), encoded by WP_040784741.1.
- H2O + Isochorismate => 2,3-Dihydro-2,3-dihydroxybenzoate + Pyruvate in the cytosol. Isochorismatase (EC 3.3.2.1), encoded by WP_040785649.1 or WP_083887500.1.
- 2,3-Dihydro-2,3-dihydroxybenzoate + NAD+ <=> 2,3-Dihydroxybenzoate + H+ + NADH in the cytosol. 2,3-dihydro-2,3-dihydroxybenzoate dehydrogenase (EC 1.3.1.28), encoded by WP_040778166.1 or WP_040784759.1.
- 2,3-Dihydroxybenzoate + ATP + H+ => (2,3-Dihydroxybenzoyl)adenylate + Diphosphate in the cytosol. 2,3-dihydroxybenzoate adenylate synthase (EC 2.7.7.58), encoded by WP_040785651.1.
- 3 (2,3-Dihydroxybenzoyl)adenylate + 3 L-seryl-AMP => 6 AMP + Enterochelin + 9 H+ in the cytosol. Enterochelin synthase, encoded by WP_040780504.1 or WP_083889590.1.
- 3 (2,3-Dihydroxybenzoyl)adenylate + 3 L-seryl-AMP => 6 AMP + Enterochelin + 6 H+ in the cytosol. Enterochelin synthase, encoded by WP_040780504.1.
- 3-Methyl-2-oxobutanoate + H2O + 5,10-Methylenetetrahydrofolate => 2-Dehydropantoate + 5,6,7,8-Tetrahydrofolate in the cytosol. 3-methyl-2-oxobutanoate hydroxymethyltransferase (EC 2.1.2.11), encoded by WP_085997039.1.
- 2-Dehydropantoate + H+ + NADPH => NADP+ + (R)-Pantoate in the cytosol. 2-dehydropantoate 2-reductase (EC 1.1.1.169), encoded by WP_040779542.1.
- H2O + NAD+ => AMP + 2 H+ + NMN in the cytosol. NAD diphosphatase (EC 3.6.1.9), encoded by WP_040781174.1 or WP_040781477.1.
- H2O + NMN => H+ + Nicotinamide + Alpha-D-Ribose 5-phosphate in the cytosol. NMN nucleosidase (EC 3.2.2.14), no gene assigned.
- H2O + Nicotinamide => Nicotinate + Ammonium in the cytosol. Nicotinamidase (EC 3.5.1.19), encoded by WP_040775110.1 or WP_040776290.1 or WP_063821766.1.
- ATP + H2O + Nicotinate + 5-Phospho-alpha-D-ribose 1-diphosphate => ADP + Nicotinate D-ribonucleotide + Phosphate + Diphosphate in the cytosol. Nicotinic acid mononucleotide pyrophosphorylase (EC 6.3.4.21), encoded by WP_051022173.1.
- ATP + NAD+ => ADP + H+ + NADP+ in the cytosol. NAD kinase (EC 2.7.1.23), encoded by WP_040787347.1.
- H2O + NAD+ => ADPribose + H+ + Nicotinamide in the cytosol. NAD nucleosidase (EC 3.5.1.-), no gene assigned.
- ATP + Deamino-NAD+ + Ammonium => AMP + H+ + NAD+ + Diphosphate in the cytosol. NAD synthase (nh3) (EC 6.3.1.5), encoded by WP_040780987.1.
- ATP + N Ribosylnicotinamide C11H15N2O5 => ADP + H+ + NMN in the cytosol. Ribosylnicotinamide kinase (EC 2.7.1.22), encoded by WP_051022401.1.
- ATP + H+ + L-Serine <=> Diphosphate + L-seryl-AMP in the cytosol. (L-seryl)adenylate synthase, encoded by WP_040780961.1 or WP_051022268.1.
- Coproporphyrinogen III + 2 H+ + O2 => 2 CO2 + 2 H2O + Protoporphyrinogen IX in the cytosol. Coproporphyrinogen oxidase (O2 required) (EC 1.3.3.3), encoded by WP_040775969.1.
- 1.5 O2 + Protoporphyrinogen IX => 3 H2O + Protoporphyrin in the cytosol. Protoporphyrinogen oxidase (aerobic) (EC 1.3.3.4), encoded by WP_040774977.1 or WP_040780243.1.
- Fe2+ + Protoporphyrin => 2 H+ + Protoheme in the cytosol. Ferrochelatase (EC 4.99.1.1), encoded by WP_040779872.1.
- L-Glutamate 1-semialdehyde <=> 5-Amino-4-oxopentanoate in the cytosol. Glutamate-1-semialdehyde aminotransferase (EC 5.4.3.8), encoded by WP_040783905.1.
- 2 5-Amino-4-oxopentanoate => H+ + 2 H2O + Porphobilinogen in the cytosol. Porphobilinogen synthase (EC 4.2.1.24), encoded by WP_040784210.1.
- H2O + 4 Porphobilinogen => Hydroxymethylbilane + 4 Ammonium in the cytosol. Hydroxymethylbilane synthase (EC 4.3.1.8), encoded by WP_085997136.1.
- Hydroxymethylbilane => H2O + Uroporphyrinogen III in the cytosol. Uroporphyrinogen-III synthase (EC 4.2.1.75), encoded by WP_040783919.1.
- 2 S-Adenosyl-L-methionine + Uroporphyrinogen III => 2 S-Adenosyl-L-homocysteine + Dihydrosirohydrochlorin + H+ in the cytosol. Uroporphyrinogen methyltransferase (EC 2.1.1.107), encoded by WP_051022791.1.
- Dihydrosirohydrochlorin + NAD+ => H+ + NADH + Sirohydrochlorin in the cytosol. Sirohydrochlorin dehydrogenase (NAD) (EC 1.3.1.76), encoded by WP_051022791.1.
- Fe2+ + Sirohydrochlorin => 3 H+ + Siroheme in the cytosol. Sirohydrochlorin ferrochelatase (EC 4.99.1.4), encoded by WP_051022791.1.
- Dihydrosirohydrochlorin + NAD+ => H+ + NADH + Sirohydrochlorin 2 in the cytosol. SHCHD3, encoded by WP_051022791.1.
- 4 H+ + Uroporphyrinogen III => 4 CO2 + Coproporphyrinogen III in the cytosol. Uroporphyrinogen decarboxylase (uroporphyrinogen III) (EC 4.1.1.37), encoded by WP_083889491.1.
- L-Glutamyl-tRNA(Glu) + H+ + NADPH => L-Glutamate 1-semialdehyde + NADP+ + TRNA (Glu) in the cytosol. Glutamyl-tRNA reductase (EC 1.2.1.70), encoded by WP_040783925.1.
- ATP + L-Glutamate + TRNA (Glu) => AMP + L-Glutamyl-tRNA(Glu) + Diphosphate in the cytosol. Glutamyl-tRNA synthetase (EC 6.1.1.24), encoded by WP_040772811.1.

Genes: WP_040774965.1, WP_040773714.1, WP_040780085.1, WP_040777348.1, WP_040779102.1, WP_051022260.1, WP_083889864.1, WP_040772587.1, WP_040780232.1, WP_040773236.1, WP_040777138.1, WP_040780992.1, WP_040781587.1, WP_040782709.1, WP_040777127.1, WP_040780553.1, WP_040782873.1, WP_040774178.1, WP_040780993.1, WP_040780990.1, WP_040775969.1, WP_040778166.1, WP_040784759.1, WP_040785651.1, WP_040783042.1, WP_051022219.1, WP_040783871.1, WP_083889085.1, WP_040782267.1, WP_051022060.1, WP_040783771.1, WP_083889936.1, WP_040777351.1, WP_040782453.1, WP_040773065.1, WP_040773335.1, WP_051022876.1, WP_085997157.1, WP_040777368.1, WP_040779542.1, WP_040780635.1, WP_040780244.1, WP_040780504.1, WP_083889590.1, WP_040776148.1, WP_040779872.1, WP_051022778.1, WP_040773658.1, WP_040775217.1, WP_040783186.1, WP_040783905.1, WP_085997127.1, WP_040782629.1, WP_040783925.1, WP_040772811.1, WP_040782506.1, WP_051022298.1, WP_040773225.1, WP_040780159.1, WP_085997136.1, WP_040784397.1, WP_083889809.1, WP_040784741.1, WP_040785649.1, WP_083887500.1, WP_040780917.1, WP_040786695.1, WP_051022343.1, WP_051022575.1, WP_040780264.1, WP_040780633.1, WP_040773300.1, WP_051022068.1, WP_085997039.1, WP_040782907.1, WP_040781174.1, WP_040781477.1, WP_040787347.1, WP_040780987.1, WP_051022173.1, WP_040775110.1, WP_040776290.1, WP_063821766.1, WP_040777142.1, WP_040783847.1, WP_040784183.1, WP_040773938.1, WP_040783852.1, WP_040773233.1, WP_040774576.1, WP_051022100.1, WP_040773240.1, WP_040782501.1, WP_040784210.1, WP_040780042.1, WP_040782404.1, WP_083889063.1, WP_040774977.1, WP_040780243.1, WP_040780715.1, WP_040772690.1, WP_040777136.1, WP_040777799.1, WP_040780015.1, WP_040780019.1, WP_040776309.1, WP_051022401.1, WP_040780961.1, WP_051022268.1, WP_040772758.1, WP_051021989.1, WP_083889550.1, WP_085997115.1, WP_051022791.1, WP_040783843.1, WP_040784938.1, WP_040784857.1, WP_040784432.1, WP_040784434.1, WP_051023144.1, WP_085997092.1, WP_040784436.1, WP_040783919.1, WP_083889491.1